One subsystem of EMBL GEMs Flavobacterium marinum CGMCC 1 10825, a genome-scale metabolic model of Flavobacterium marinum CGMCC 1 10825: 5 reactions and 2 genes.
The model file names no subsystems; reactions are grouped by the subsystem or pathway that their identifiers have in BiGG, VMH, KEGG or MetaCyc, so a group may be only a fragment of its pathway.

1. 4 hydroxyphenylacetate 3 monooxygenase FADH2, EC 1.14.14.9
   Flavin adenine dinucleotide reduced + O2 + 4-Hydroxyphenylacetate => Flavin adenine dinucleotide oxidized + H2O + 3-4-Dihydroxyphenylacetate  (cytosol)

2. 3 4 dihydroxyphenylacetate 2 3 dioxygenase, EC 1.13.11.15
   O2 + 3-4-Dihydroxyphenylacetate => H+ + 2-Hydroxy-5-carboxymethylmuconate-Semialdehyde  (cytosol)
   Genes: WP_091097026.1

3. 5 carboxy 2 oxohept 3 enedioate decarboxylation
   H+ + 5-Carboxy-2-oxohept-3-enedioate => CO2 + 2-Hydroxyhepta-2-4-dienedioate  (cytosol)
   Genes: WP_091100173.1

4. 2hh24dd hydratase
   H2O + 2-Hydroxyhepta-2-4-dienedioate => 4-Hydroxy-2-ketopimelate  (cytosol)

5. 4h2kpi Lyase, EC 4.1.2.52
   4-Hydroxy-2-ketopimelate => Pyruvate + Succinic semialdehyde  (cytosol)

Subsystem: 4 hydroxyphenylacetate catabolism